Organism: Raphanus raphanistrum
Source: PlantRegMap (part 4 of 4)
Method: promoter scan with the factor's binding motif, no further support

Genes with the motif in their promoter, continued:
RrC7220_p1, RrC1843_p3, RrC1751_p2, RrC6488_p1, RrC9_p12, RrC1662_p3, RrC1061_p1, RrC730_p1, RrC15467_p1, RrC129_p5, RrC405_p1, RrC13707_p1, RrC2963_p2, RrC3988_p1, RrC4845_p1, RrC13891_p2, RrC589_p7, RrC633_p7, RrC2068_p6, RrC25846_p1, RrC7543_p2, RrC796_p6, RrC1390_p2, RrC3420_p3, RrC3203_p1,
RrC35789_p1, RrC14565_p1, RrC1526_p1, RrC2341_p2, RrC10888_p2, RrC451_p2, RrC744_p1, RrC11146_p2, RrC5423_p3, RrC2123_p4, RrC221_p4, RrC17363_p1, RrC9033_p1, RrC7595_p4, RrC4046_p1, RrC38716_p1, RrC822_p2, RrC6403_p2, RrC2325_p3, RrC5598_p1, RrC15924_p1, RrC12792_p1, RrC3359_p2, RrC15697_p1, RrC28369_p1,
RrC38923_p1, RrC311_p2, RrC6286_p2, RrC778_p3, RrC976_p3, RrC1947_p3, RrC1011_p6, RrC3132_p2, RrC435_p10, RrC516_p3, RrC159_p2, RrC16487_p1, RrC651_p3, RrC7941_p1, RrC414_p10, RrC1605_p2, RrC3704_p4, RrC8475_p2, RrC1251_p4, RrC794_p4, RrC10184_p1, RrC9138_p1, RrC689_p2, RrC25_p6, RrC34731_p1,
RrC822_p4, RrC5503_p2, RrC21936_p1, RrC651_p5, RrC4739_p1, RrC5488_p2, RrC4102_p3, RrC2545_p3, RrC18184_p1, RrC6506_p1, RrC11895_p1, RrC2870_p1, RrC24825_p1, RrC11726_p1, RrC13861_p1, RrC29256_p2, RrC1111_p8, RrC8121_p1, RrC8213_p2, RrC2061_p1, RrC2436_p1, RrC91_p8, RrC2305_p3, RrC568_p8, RrC1545_p1,
RrC3215_p3, RrC2020_p1, RrC333_p3, RrC3982_p1, RrC336_p4, RrC368_p3, RrC4021_p2, RrC13983_p2, RrC1_p4, RrC11849_p1, RrC6051_p3, RrC292_p2, RrC14853_p2, RrC4123_p1, RrC9266_p1, RrC238_p6, RrC6180_p3, RrC6981_p1, RrC6102_p4, RrC2017_p2, RrC686_p9, RrC46138_p1, RrC309_p4, RrC8681_p3, RrC1272_p6,
RrC87_p16, RrC18856_p1, RrC678_p4, RrC34763_p1, RrC89_p9, RrC209_p7, RrC8759_p1, RrC12654_p2, RrC7_p13, RrC1035_p1, RrC16286_p1, RrC2076_p2, RrC12508_p1, RrC1747_p1, RrC7388_p1, RrC1433_p3, RrC4735_p1, RrC7405_p2, RrC930_p2, RrC496_p5, RrC21565_p1, RrC7779_p2, RrC3458_p1, RrC35407_p1, RrC13096_p1,
RrC2200_p4, RrC722_p2, RrC4283_p2, RrC2022_p1, RrC6018_p1, RrC876_p3, RrC4442_p1, RrC20492_p1, RrC4433_p1, RrC6430_p2, RrC543_p2, RrC9133_p3, RrC15176_p2, RrC804_p7, RrC3335_p5, RrC5408_p2, RrC62_p7, RrC866_p3, RrC1025_p1, RrC39560_p1, RrC1661_p5, RrC8846_p1, RrC66_p11, RrC114_p3, RrC29360_p1,
RrC18251_p1, RrC84_p1, RrC5409_p2, RrC1981_p4, RrC22050_p1, RrC3910_p2, RrC23901_p1, RrC13544_p1, RrC22151_p1, RrC418_p8, RrC7102_p1, RrC5979_p3, RrC11194_p1, RrC38543_p1, RrC5696_p1, RrC591_p4, RrC33157_p1, RrC313_p11, RrC796_p4, RrC14749_p2, RrC38_p13, RrC8656_p3, RrC4348_p1, RrC14781_p1, RrC891_p2,
RrC12281_p1, RrC4570_p2, RrC7189_p3, RrC33962_p1, RrC974_p2, RrC3488_p2, RrC7522_p1, RrC1805_p4, RrC270_p4, RrC601_p2, RrC21265_p1, RrC12004_p1, RrC12446_p1, RrC628_p2, RrC10965_p1, RrC5595_p1, RrC1315_p1, RrC6932_p1, RrC2620_p3, RrC5358_p4, RrC12390_p1, RrC11419_p2, RrC4811_p2, RrC291_p2, RrC22121_p1,
RrC7247_p1, RrC10679_p1, RrC6982_p2, RrC205_p10, RrC677_p5, RrC617_p1, RrC1758_p7, RrC136_p3, RrC6195_p2, RrC431_p1, RrC11390_p2, RrC885_p1, RrC3554_p1, RrC740_p4, RrC5712_p2, RrC20832_p1, RrC20596_p1, RrC94_p5, RrC18428_p2, RrC1859_p6, RrC2557_p1, RrC7472_p2, RrC6814_p1, RrC16877_p1, RrC1253_p2,
RrC5218_p1, RrC1159_p3, RrC1838_p3, RrC2315_p7, RrC800_p7, RrC20498_p1, RrC1261_p3, RrC589_p2, RrC1680_p4, RrC8816_p3, RrC26570_p1, RrC1386_p1, RrC4787_p1, RrC5804_p3, RrC605_p3, RrC1458_p1, RrC12181_p1, RrC1583_p3, RrC16748_p1, RrC12938_p2, RrC11944_p1, RrC9038_p1, RrC415_p3, RrC4244_p2, RrC165_p7,
RrC9261_p2, RrC936_p4, RrC14257_p1, RrC629_p5, RrC594_p3, RrC137_p3, RrC8188_p3, RrC51815_p1, RrC1362_p3, RrC1183_p7, RrC1554_p1, RrC15977_p1, RrC16744_p1, RrC2786_p3, RrC163_p6, RrC1066_p4, RrC1095_p6, RrC5857_p1, RrC15217_p1, RrC7689_p1, RrC3114_p4, RrC1204_p2, RrC10874_p1, RrC430_p10, RrC35769_p1,
RrC26519_p1, RrC2745_p1, RrC11750_p1, RrC11426_p1, RrC19502_p1, RrC7781_p2, RrC13609_p1, RrC18009_p1, RrC15320_p2, RrC2378_p3, RrC1508_p6, RrC25018_p1, RrC5756_p1, RrC32148_p1, RrC4714_p2, RrC9745_p1, RrC10044_p1, RrC944_p8, RrC3689_p1, RrC10196_p3, RrC50550_p1, RrC908_p6, RrC4661_p4, RrC540_p5, RrC511_p7,
RrC2346_p5, RrC554_p1, RrC2152_p4, RrC1404_p3, RrC6576_p1, RrC27_p9, RrC2186_p1, RrC13873_p1, RrC8358_p2, RrC2270_p2, RrC1672_p3, RrC1646_p1, RrC11587_p2, RrC8820_p2, RrC141_p1, RrC517_p2, RrC3942_p2, RrC272_p7, RrC359_p7, RrC412_p7, RrC22842_p1, RrC2424_p3, RrC6772_p1, RrC257_p2, RrC10480_p1,
RrC9701_p1, RrC5877_p1, RrC23122_p1, RrC2708_p2, RrC2959_p4, RrC4304_p2, RrC47_p3, RrC1950_p4, RrC33693_p1, RrC2312_p2, RrC325_p5, RrC884_p1, RrC1985_p5, RrC6011_p3, RrC3025_p3, RrC1886_p1, RrC202_p6, RrC83_p5, RrC19479_p1, RrC6585_p3, RrC678_p5, RrC6724_p1, RrC20692_p1, RrC8997_p1, RrC3960_p1,
RrC1132_p4, RrC541_p7, RrC3162_p1, RrC746_p2, RrC2011_p2, RrC2287_p1, RrC2729_p4, RrC10354_p1, RrC425_p4, RrC14987_p2, RrC373_p4, RrC3825_p1, RrC18346_p2, RrC365_p13, RrC1316_p1, RrC10256_p2, RrC11185_p1, RrC1762_p5, RrC9_p7, RrC1794_p6, RrC15971_p1, RrC2387_p1, RrC121_p10, RrC11846_p2, RrC6578_p2,
RrC5498_p1, RrC28628_p1, RrC279_p5, RrC7531_p2, RrC1438_p4, RrC559_p9, RrC2828_p3, RrC1565_p1, RrC3834_p1, RrC13500_p2, RrC126_p1, RrC997_p5, RrC5673_p2, RrC1470_p3, RrC4397_p2, RrC289_p8, RrC11408_p2, RrC2021_p4, RrC3059_p1, RrC18963_p1, RrC3804_p4, RrC6653_p2, RrC1985_p2, RrC3270_p1, RrC1815_p5,
RrC548_p3, RrC2253_p2, RrC530_p8, RrC10408_p1, RrC12269_p1, RrC134_p9, RrC2234_p6, RrC5733_p2, RrC123_p6, RrC2132_p4, RrC2031_p1, RrC840_p4, RrC2413_p2, RrC19721_p2, RrC376_p8, RrC1865_p1, RrC13103_p1, RrC670_p7, RrC621_p4, RrC1605_p5, RrC8440_p2, RrC9319_p1, RrC355_p6, RrC1322_p2, RrC3084_p4,
RrC435_p9, RrC12679_p1, RrC701_p2, RrC23258_p1, RrC10256_p1, RrC892_p1, RrC6325_p4, RrC603_p7, RrC3024_p2, RrC3735_p7, RrC25768_p1, RrC6110_p2, RrC13072_p1, RrC4586_p4, RrC2331_p1, RrC1754_p5, RrC1060_p6, RrC1245_p4, RrC309_p6, RrC8292_p2, RrC19621_p2, RrC20884_p1, RrC2961_p1, RrC3194_p3, RrC8813_p3,
RrC403_p8, RrC25182_p1, RrC3327_p3, RrC33192_p1, RrC7002_p2, RrC1911_p1, RrC84_p8, RrC16550_p2, RrC4693_p3, RrC6494_p1, RrC7781_p1, RrC4330_p1, RrC1311_p1, RrC13472_p3, RrC9528_p2, RrC12656_p2, RrC21234_p1, RrC7570_p1, RrC21557_p1, RrC2796_p1, RrC15001_p1, RrC6378_p3, RrC15407_p1, RrC3308_p2, RrC128_p10,
RrC10327_p1, RrC874_p5, RrC1357_p3, RrC5563_p1, RrC2976_p3, RrC199_p12, RrC2979_p4, RrC847_p5, RrC10115_p1, RrC541_p9, RrC2098_p1, RrC1650_p3, RrC1025_p2, RrC5879_p2, RrC9191_p2, RrC19931_p1, RrC21578_p1, RrC2885_p1, RrC2969_p4, RrC9080_p1, RrC342_p5, RrC9528_p1, RrC6302_p2, RrC780_p3, RrC13878_p2,
RrC10304_p2, RrC8656_p1, RrC22912_p1, RrC3903_p1, RrC9404_p1, RrC4223_p3, RrC854_p4, RrC2773_p1, RrC5935_p2, RrC45_p11, RrC441_p2, RrC4466_p1, RrC4470_p2, RrC28634_p1, RrC6298_p3, RrC2480_p3, RrC5611_p1, RrC27967_p1, RrC73_p2, RrC1615_p1, RrC5514_p1, RrC18296_p1, RrC318_p2, RrC3042_p4, RrC11952_p1,
RrC14730_p1, RrC1197_p1, RrC2620_p1, RrC10478_p1, RrC12637_p1, RrC838_p2, RrC1397_p2, RrC8584_p2, RrC5253_p3, RrC12218_p1, RrC25173_p1, RrC39625_p1, RrC27427_p1, RrC8206_p2, RrC4319_p3, RrC4470_p1, RrC295_p7, RrC476_p3, RrC5341_p2, RrC4742_p3, RrC18958_p1, RrC5148_p3, RrC6439_p3, RrC2494_p5, RrC46_p4,
RrC14261_p1, RrC1217_p1, RrC3093_p2, RrC225_p8, RrC14673_p1, RrC4664_p1, RrC7517_p1, RrC58852_p1, RrC1655_p2, RrC193_p11, RrC1139_p3, RrC10029_p1, RrC2565_p1, RrC25963_p1, RrC26279_p1, RrC2373_p1, RrC21564_p1, RrC25189_p1, RrC1771_p2, RrC8111_p1, RrC11740_p1, RrC5944_p1, RrC426_p6, RrC2636_p3, RrC9502_p2,
RrC322_p6, RrC17408_p1, RrC15564_p1, RrC1468_p1, RrC1068_p3, RrC390_p8, RrC6240_p2, RrC4197_p2, RrC457_p10, RrC1476_p2, RrC14273_p1, RrC5313_p1, RrC6385_p1, RrC8708_p1, RrC20780_p1, RrC24458_p1, RrC9_p16, RrC14574_p1, RrC5486_p2, RrC150_p2, RrC2412_p4, RrC2044_p3, RrC3261_p2, RrC9114_p2, RrC5848_p2,
RrC1643_p1, RrC8013_p1, RrC8841_p1, RrC5642_p1, RrC4510_p3, RrC13292_p2, RrC2896_p1, RrC7465_p2, RrC1799_p1, RrC3924_p4, RrC17398_p1, RrC306_p3, RrC4563_p1, RrC7918_p2, RrC2137_p2, RrC57_p8, RrC20222_p1, RrC13419_p1, RrC5060_p4, RrC14731_p1, RrC77_p4, RrC686_p7, RrC133_p4, RrC8709_p1, RrC409_p3,
RrC3766_p2, RrC36386_p1, RrC8174_p2, RrC5815_p1, RrC1713_p1, RrC2397_p5, RrC6773_p1, RrC8823_p2, RrC131_p8, RrC1_p18, RrC549_p6, RrC2929_p5, RrC12670_p1, RrC836_p7, RrC37663_p1, RrC6311_p2, RrC14844_p1, RrC7632_p1, RrC363_p3, RrC10485_p1, RrC3563_p2, RrC20_p6, RrC657_p5, RrC39960_p1, RrC41_p11,
RrC12510_p1, RrC530_p11, RrC6456_p2, RrC291_p7, RrC2963_p3, RrC8404_p1, RrC284_p3, RrC3601_p4, RrC1133_p4, RrC2440_p2, RrC7020_p1, RrC5296_p2, RrC3508_p2, RrC3505_p3, RrC2542_p4, RrC1117_p8, RrC22553_p1, RrC396_p10, RrC12700_p1, RrC9489_p1, RrC14530_p1, RrC1939_p1, RrC15140_p1, RrC2609_p1, RrC1472_p1,
RrC10074_p1, RrC1131_p4, RrC980_p1, RrC22765_p1, RrC4252_p2, RrC721_p3, RrC17170_p1, RrC24347_p1, RrC4242_p2, RrC725_p3, RrC4942_p1, RrC781_p7, RrC2697_p3, RrC41_p6, RrC449_p2, RrC1247_p2, RrC593_p1, RrC10387_p1, RrC6068_p2, RrC16582_p1, RrC23746_p1, RrC31633_p1, RrC12865_p1, RrC2269_p3, RrC8866_p1,
RrC364_p4, RrC981_p2, RrC1680_p2, RrC753_p4, RrC1065_p1, RrC218_p1, RrC13_p15, RrC1717_p4, RrC4283_p3, RrC3775_p1, RrC2093_p5, RrC28968_p2, RrC12081_p1, RrC147_p3, RrC2325_p2, RrC1909_p3, RrC1104_p4, RrC2318_p1, RrC20777_p1, RrC28424_p1, RrC934_p2, RrC714_p1, RrC73_p8, RrC4993_p2, RrC27087_p1,
RrC264_p2, RrC2832_p2, RrC25231_p1, RrC1183_p4, RrC582_p9, RrC4232_p2, RrC16793_p1, RrC16653_p1, RrC20376_p1, RrC817_p5, RrC37_p10, RrC42020_p1, RrC5036_p1, RrC9275_p2, RrC24569_p1, RrC6728_p2, RrC605_p5, RrC15002_p1, RrC1234_p4, RrC809_p3, RrC6705_p1, RrC1459_p4, RrC2695_p2, RrC1652_p5, RrC1192_p4,
RrC2152_p3, RrC2397_p3, RrC10372_p1, RrC4218_p3, RrC841_p5, RrC116_p3, RrC10581_p2, RrC2576_p5, RrC10953_p2, RrC376_p3, RrC4602_p2, RrC851_p2, RrC21787_p1, RrC1100_p3, RrC14341_p1, RrC1408_p2, RrC13453_p1, RrC918_p2, RrC77_p3, RrC1548_p1, RrC748_p4, RrC3103_p1, RrC10182_p1, RrC6485_p1, RrC2604_p3,
RrC6451_p2, RrC283_p9, RrC3480_p2, RrC8506_p3, RrC1739_p4, RrC3007_p2, RrC12506_p1, RrC5625_p3, RrC2834_p1, RrC41767_p1, RrC1110_p8, RrC267_p4, RrC6142_p2, RrC2425_p1, RrC188_p1, RrC1852_p3, RrC528_p2, RrC1235_p4, RrC5264_p1, RrC6893_p1, RrC1704_p3, RrC20418_p1, RrC2139_p2, RrC96_p5, RrC11497_p2,
RrC1862_p3, RrC484_p6, RrC5321_p3, RrC1575_p7, RrC43664_p1, RrC6467_p1, RrC2181_p1, RrC11575_p1, RrC2531_p3, RrC2873_p1, RrC1529_p4, RrC7677_p3, RrC14479_p1, RrC6523_p1, RrC9719_p2, RrC2259_p2, RrC9387_p1, RrC4083_p6, RrC213_p11, RrC8297_p1, RrC11259_p1, RrC17608_p1, RrC11751_p1, RrC1021_p2, RrC765_p4,
RrC1216_p1, RrC3338_p3, RrC3143_p2, RrC46008_p1, RrC8110_p1, RrC469_p4, RrC4040_p1, RrC283_p5, RrC13352_p2, RrC3_p2, RrC2589_p4, RrC12231_p3, RrC5098_p2, RrC4680_p1, RrC27675_p1, RrC533_p2, RrC6425_p2, RrC4789_p2, RrC15052_p1, RrC1257_p1, RrC1465_p5, RrC390_p1, RrC1959_p2, RrC1887_p1, RrC1319_p3,
RrC7303_p3, RrC214_p6, RrC4431_p1, RrC1993_p3, RrC10045_p1, RrC7780_p3, RrC1198_p1, RrC154_p4, RrC991_p2, RrC137_p6, RrC693_p3, RrC34072_p1, RrC3523_p3, RrC2944_p2, RrC2566_p5, RrC1775_p3, RrC8602_p1, RrC19963_p2, RrC652_p4, RrC22286_p1, RrC23147_p1, RrC1462_p3, RrC10626_p2, RrC4339_p3, RrC2047_p1,
RrC12490_p2, RrC1543_p3, RrC428_p6, RrC9350_p1, RrC4502_p1, RrC748_p5, RrC18389_p1, RrC3544_p2, RrC6713_p1, RrC9006_p1, RrC6643_p1, RrC25011_p1, RrC6209_p1, RrC153_p6, RrC3073_p4, RrC2066_p4, RrC20109_p2, RrC5224_p3, RrC1987_p5, RrC14655_p1, RrC486_p4, RrC6813_p1, RrC4828_p2, RrC623_p4, RrC1105_p3,
RrC2377_p4, RrC8919_p1, RrC5870_p1, RrC9966_p1, RrC908_p5, RrC612_p8, RrC23646_p1, RrC270_p7, RrC4464_p2, RrC13016_p1, RrC11550_p1, RrC743_p4, RrC11329_p1, RrC17518_p2, RrC20234_p1, RrC5011_p1, RrC397_p6, RrC369_p5, RrC4649_p1, RrC2715_p1, RrC2466_p1, RrC6461_p3, RrC4090_p2, RrC9769_p1, RrC9373_p2,
RrC621_p1, RrC4007_p2, RrC12136_p1, RrC7359_p2, RrC21826_p1, RrC208_p2, RrC16808_p1, RrC3826_p3, RrC648_p6, RrC15345_p1, RrC1146_p3, RrC14605_p2, RrC3727_p1, RrC19123_p1, RrC4333_p3, RrC2712_p6, RrC11365_p1, RrC4497_p1, RrC24774_p1, RrC38_p5, RrC2544_p2, RrC2494_p3, RrC455_p1, RrC188_p2, RrC2297_p3,
RrC313_p2, RrC291_p4, RrC1333_p1, RrC4933_p2, RrC1948_p2, RrC14127_p1, RrC7511_p3, RrC57620_p1, RrC848_p4, RrC28266_p2, RrC6015_p1, RrC1165_p5, RrC2011_p1, RrC3668_p3, RrC840_p3, RrC2090_p5, RrC3248_p4, RrC244_p7, RrC8378_p1, RrC2859_p2, RrC874_p3, RrC3845_p1, RrC6603_p1, RrC4454_p2, RrC33696_p1,
RrC1335_p3, RrC1211_p3, RrC1446_p2, RrC44_p4, RrC17516_p1, RrC901_p5, RrC9133_p1, RrC4267_p1, RrC1007_p2, RrC2832_p1, RrC142_p1, RrC4654_p1, RrC1442_p2, RrC10615_p1, RrC509_p7, RrC40018_p1, RrC14941_p2, RrC1606_p2, RrC1982_p3, RrC1804_p2, RrC10997_p1, RrC26482_p1, RrC4663_p3, RrC12158_p1, RrC1462_p1,
RrC19930_p1, RrC5150_p4, RrC6855_p3, RrC21419_p1, RrC324_p2, RrC8588_p1, RrC3349_p3, RrC834_p4, RrC2470_p1, RrC17309_p1, RrC260_p4, RrC10932_p1, RrC32682_p1, RrC4493_p1, RrC36275_p1, RrC1464_p5, RrC3912_p3, RrC26_p1, RrC9508_p1, RrC2816_p4, RrC1581_p2, RrC263_p1, RrC7353_p2, RrC1198_p6, RrC9164_p2,
RrC1717_p1, RrC2729_p8, RrC21637_p1, RrC4574_p4, RrC17895_p1, RrC636_p8, RrC764_p6, RrC9568_p1, RrC5654_p1, RrC2899_p4, RrC20213_p2, RrC9059_p2, RrC2254_p5, RrC38436_p1, RrC14992_p1, RrC387_p1, RrC7941_p3, RrC10931_p1, RrC1953_p1, RrC106_p5, RrC5504_p1, RrC6254_p2, RrC2756_p3, RrC3213_p4, RrC2187_p3,
RrC15374_p1, RrC19094_p1, RrC1617_p2, RrC21462_p1, RrC85_p5, RrC6423_p1, RrC2257_p4, RrC276_p3, RrC7148_p2, RrC10739_p1, RrC2310_p3, RrC29020_p1, RrC5327_p2, RrC1679_p1, RrC35746_p1, RrC5139_p1, RrC7416_p1, RrC345_p4, RrC2743_p4, RrC3549_p1, RrC5203_p1, RrC7513_p2, RrC16024_p2, RrC1302_p5, RrC2987_p1,
RrC4455_p1, RrC1435_p2, RrC955_p6, RrC27313_p1, RrC4749_p2, RrC2929_p1, RrC161_p5, RrC4525_p1, RrC3615_p1, RrC10376_p3, RrC392_p7, RrC19386_p1, RrC5656_p2, RrC44_p9, RrC460_p4, RrC10963_p1, RrC879_p1, RrC32147_p1, RrC17861_p1, RrC11800_p1, RrC74_p6, RrC8288_p1, RrC610_p6, RrC820_p3, RrC14297_p1,
RrC9_p10, RrC5310_p1, RrC10603_p1, RrC3348_p1, RrC1688_p3, RrC18_p7, RrC9238_p1, RrC4231_p1, RrC6062_p1, RrC6422_p2, RrC11_p9, RrC2222_p1, RrC353_p4, RrC968_p5, RrC281_p9, RrC2935_p1, RrC8482_p1, RrC786_p4, RrC5657_p2, RrC35538_p1, RrC1468_p4, RrC6642_p3, RrC11096_p2, RrC428_p1, RrC3985_p3,
RrC95_p9, RrC237_p3, RrC26_p3, RrC2591_p2, RrC150_p5, RrC1469_p5, RrC10142_p2, RrC4760_p2, RrC9372_p1, RrC2624_p2, RrC6005_p3, RrC12373_p1, RrC275_p8, RrC788_p5, RrC1019_p6, RrC7096_p3, RrC45695_p1, RrC117_p8, RrC18444_p1, RrC52114_p1, RrC31145_p1, RrC10762_p1, RrC8798_p1, RrC24837_p1, RrC1205_p2,
RrC7505_p1, RrC3684_p2, RrC373_p1, RrC13787_p1, RrC20770_p1, RrC12311_p1, RrC373_p6, RrC8218_p3, RrC1659_p2, RrC7483_p1, RrC751_p5, RrC23940_p1, RrC2536_p3, RrC14923_p1, RrC8220_p1, RrC2432_p2, RrC388_p9, RrC564_p1, RrC6375_p2, RrC11436_p1, RrC10792_p1, RrC20515_p2, RrC237_p4, RrC126_p9, RrC13699_p1,
RrC15891_p1, RrC13014_p2, RrC607_p4, RrC13777_p1, RrC7126_p2, RrC10668_p1, RrC2356_p2, RrC7593_p2, RrC1328_p1, RrC16491_p1, RrC1414_p3, RrC22107_p1, RrC19977_p1, RrC4676_p4, RrC5_p4, RrC1355_p2, RrC34881_p1, RrC10917_p2, RrC17259_p1, RrC2285_p4, RrC7499_p1, RrC4259_p1, RrC1198_p7, RrC99_p7, RrC8231_p1,
RrC5556_p2, RrC5925_p4, RrC20582_p2, RrC281_p8, RrC3415_p2, RrC15513_p1, RrC4433_p4, RrC11342_p1, RrC491_p4, RrC2281_p3, RrC27438_p1, RrC5757_p2, RrC2816_p2, RrC3771_p2, RrC12709_p1, RrC38_p3, RrC653_p6, RrC9211_p1, RrC5824_p2, RrC3648_p6, RrC2093_p1, RrC5572_p2, RrC13532_p1, RrC1100_p2, RrC16907_p1,
RrC6749_p1, RrC9942_p1, RrC2147_p1, RrC4834_p1, RrC40_p10, RrC75_p1, RrC29208_p1, RrC419_p3, RrC8639_p3, RrC6612_p4, RrC1122_p6, RrC2407_p4, RrC10827_p2, RrC71_p4, RrC848_p1, RrC5899_p3, RrC3814_p3, RrC10253_p1, RrC121_p6, RrC41135_p1, RrC3901_p4, RrC474_p3, RrC2750_p4, RrC907_p1, RrC1589_p1,
RrC7679_p2, RrC296_p4, RrC446_p2, RrC1942_p2, RrC19652_p1, RrC11168_p2, RrC15728_p1, RrC29508_p1, RrC3291_p2, RrC31336_p1, RrC1484_p2, RrC951_p4, RrC17636_p1, RrC4835_p2, RrC5361_p2, RrC1221_p1, RrC435_p5, RrC99_p3, RrC255_p6, RrC13692_p2, RrC16369_p1, RrC8468_p2, RrC14544_p1, RrC5840_p2, RrC118_p2,
RrC961_p5, RrC3092_p3, RrC1562_p3, RrC5931_p2, RrC465_p2, RrC14181_p1, RrC5148_p2, RrC2450_p2, RrC9695_p3, RrC1530_p2, RrC6315_p3, RrC5282_p3, RrC4058_p3, RrC428_p3, RrC44304_p1, RrC29205_p1, RrC294_p7, RrC4293_p2, RrC1520_p3, RrC376_p9, RrC17542_p1, RrC9030_p1, RrC7229_p1, RrC9087_p1, RrC10236_p2,
RrC15780_p1, RrC3572_p2, RrC2912_p2, RrC946_p6, RrC12263_p1, RrC13759_p1, RrC12442_p1, RrC576_p3, RrC10843_p2, RrC10431_p1, RrC3548_p1, RrC11437_p1, RrC17436_p1, RrC8643_p1, RrC154_p12, RrC1717_p2, RrC15805_p1, RrC222_p4, RrC394_p12, RrC5315_p3, RrC2965_p3, RrC23747_p1, RrC739_p6, RrC17671_p1, RrC4865_p3,
RrC10332_p1, RrC1870_p1, RrC101_p3, RrC2268_p2, RrC1876_p1, RrC990_p3, RrC11563_p1, RrC13846_p1, RrC6857_p1, RrC34947_p1, RrC606_p4, RrC7189_p1, RrC3601_p1, RrC7898_p2, RrC959_p7, RrC466_p6, RrC2236_p1, RrC8105_p1, RrC1651_p5, RrC742_p7, RrC7197_p2, RrC399_p1, RrC6456_p1, RrC7191_p1, RrC942_p2,
RrC34_p2, RrC4072_p3, RrC27202_p1, RrC15264_p1, RrC97_p10, RrC12117_p1, RrC944_p5, RrC19260_p2, RrC28756_p1, RrC3437_p1, RrC6078_p4, RrC14460_p1, RrC19528_p2, RrC3400_p3, RrC1199_p2, RrC12786_p2, RrC5077_p2, RrC9473_p1, RrC11444_p1, RrC7891_p1, RrC937_p8, RrC7673_p3, RrC12419_p1, RrC15312_p1, RrC3258_p3,
RrC15768_p2, RrC417_p7, RrC5319_p3, RrC654_p3, RrC3050_p2, RrC3191_p1, RrC14930_p2, RrC1034_p2, RrC1624_p1, RrC310_p7, RrC17072_p1, RrC2174_p1, RrC2439_p1, RrC2867_p5, RrC2626_p2, RrC7693_p2, RrC2259_p4, RrC1717_p5, RrC2741_p1, RrC3372_p1, RrC11347_p1, RrC1347_p2, RrC7731_p3, RrC13414_p1, RrC474_p1,
RrC539_p2, RrC2468_p1, RrC6074_p3, RrC18366_p1, RrC658_p4, RrC386_p3, RrC850_p2, RrC294_p1, RrC5613_p2, RrC2887_p3, RrC29650_p1, RrC12774_p1, RrC2660_p2, RrC717_p3, RrC15143_p1, RrC428_p5, RrC15742_p1, RrC298_p4, RrC5054_p2, RrC7818_p4, RrC1201_p1, RrC3092_p2, RrC4511_p4, RrC989_p3, RrC8785_p1,
RrC95_p5, RrC2069_p1, RrC515_p1, RrC239_p5, RrC11756_p1, RrC598_p7, RrC12120_p1, RrC1847_p1, RrC7836_p1, RrC7288_p2, RrC87_p12, RrC2679_p2, RrC24988_p1, RrC21909_p1, RrC48312_p1, RrC137_p2, RrC1072_p5, RrC2396_p2, RrC10181_p1, RrC854_p1, RrC2550_p1, RrC589_p4, RrC3930_p1, RrC11518_p1, RrC8521_p3,
RrC10194_p2, RrC6384_p1, RrC43_p8, RrC156_p6, RrC1874_p1, RrC8543_p1, RrC6141_p2, RrC21182_p1, RrC87_p13, RrC406_p4, RrC2978_p3, RrC26483_p1, RrC2257_p2, RrC6967_p2, RrC12412_p1, RrC322_p11, RrC9481_p2, RrC286_p7, RrC13145_p1, RrC492_p9, RrC3647_p1, RrC4188_p1, RrC12366_p1, RrC1342_p5, RrC4527_p3,
RrC20030_p1, RrC3497_p2, RrC3333_p1, RrC17462_p1, RrC5999_p1, RrC9322_p2, RrC3219_p3, RrC685_p2, RrC3475_p5, RrC6637_p3, RrC7848_p1, RrC477_p2, RrC4238_p2, RrC339_p9, RrC2853_p1, RrC595_p5, RrC7136_p2, RrC8706_p1, RrC7155_p1, RrC2482_p4, RrC4764_p2, RrC6102_p3, RrC3692_p1, RrC2773_p7, RrC7345_p2,
RrC4022_p1, RrC11363_p2, RrC2656_p1, RrC2185_p3, RrC7330_p1, RrC2085_p1, RrC8577_p2, RrC11213_p1, RrC12003_p1, RrC1984_p5, RrC5830_p3, RrC3623_p1, RrC939_p1, RrC15163_p1, RrC16254_p1, RrC1199_p1, RrC12380_p1, RrC727_p1, RrC9377_p1, RrC217_p4, RrC14224_p3, RrC21927_p1, RrC3134_p3, RrC13062_p1, RrC5881_p2,
RrC5313_p2, RrC366_p5, RrC12028_p2, RrC2903_p4, RrC792_p7, RrC5291_p3, RrC1081_p1, RrC194_p4, RrC2430_p5, RrC2279_p2, RrC1829_p5, RrC24406_p1, RrC3797_p1, RrC3323_p1, RrC18869_p1, RrC748_p1, RrC1121_p8, RrC1930_p2, RrC2064_p4, RrC1614_p1, RrC8472_p1, RrC1889_p1, RrC17722_p1, RrC944_p6, RrC10301_p1,
RrC29242_p1, RrC12_p13, RrC1907_p1, RrC12_p3, RrC23669_p1, RrC9602_p1, RrC2075_p3, RrC9379_p1, RrC1003_p8, RrC7081_p2, RrC7228_p1, RrC14207_p1, RrC9757_p1, RrC3052_p3, RrC2327_p1, RrC3024_p3, RrC21829_p1, RrC4791_p1, RrC1213_p1, RrC3156_p1, RrC20704_p1, RrC823_p3, RrC10116_p2, RrC2125_p4, RrC14690_p1,
RrC13554_p2, RrC7898_p1, RrC7034_p1, RrC19156_p1, RrC1083_p3, RrC8017_p2, RrC3152_p3, RrC382_p3, RrC13865_p1, RrC14779_p2, RrC3368_p3, RrC20250_p1, RrC736_p2, RrC3052_p2, RrC8806_p1, RrC1318_p2, RrC8892_p1, RrC51768_p1, RrC23136_p1, RrC16992_p1, RrC12308_p1, RrC576_p5, RrC13436_p1, RrC35957_p1, RrC3365_p2,
RrC5090_p2, RrC457_p4, RrC4330_p2, RrC2848_p4, RrC824_p4, RrC3564_p2, RrC16752_p2, RrC572_p4, RrC2816_p1, RrC10528_p1, RrC19395_p1, RrC297_p7, RrC35616_p1, RrC3946_p3, RrC16116_p2, RrC2096_p4, RrC4724_p3, RrC190_p5, RrC1480_p2, RrC1418_p1, RrC2671_p4, RrC975_p1, RrC8808_p2, RrC19505_p1, RrC3341_p4,
RrC33579_p1, RrC7714_p1, RrC5371_p1, RrC9863_p1, RrC2802_p2, RrC4470_p5, RrC2627_p1, RrC2104_p1, RrC7334_p1, RrC5925_p3, RrC18794_p1, RrC105_p1, RrC13831_p1, RrC6542_p3, RrC15272_p1, RrC2685_p2, RrC542_p2, RrC1270_p3, RrC916_p3, RrC413_p6, RrC10108_p1, RrC1364_p3, RrC20066_p1, RrC19508_p2, RrC4093_p1,
RrC2675_p1, RrC1432_p5, RrC1261_p1, RrC4538_p1, RrC11182_p1, RrC17696_p1, RrC1771_p3, RrC2613_p2, RrC3196_p2, RrC4069_p2, RrC4933_p4, RrC3582_p2, RrC26391_p1, RrC21897_p1, RrC4930_p2, RrC3312_p2, RrC451_p9, RrC282_p7, RrC2779_p3, RrC8441_p2, RrC8512_p2, RrC4613_p3, RrC1880_p1, RrC5710_p1, RrC10497_p1,
RrC2490_p3, RrC2642_p2, RrC503_p4, RrC3054_p4, RrC123_p8, RrC29489_p1, RrC3534_p1, RrC2098_p2, RrC842_p10, RrC39983_p1, RrC62_p1, RrC7974_p1, RrC2393_p3, RrC2120_p4, RrC431_p4, RrC44892_p1, RrC789_p8, RrC5519_p2, RrC4469_p1, RrC300_p2, RrC2633_p2, RrC3910_p1, RrC6812_p1, RrC1052_p4, RrC309_p5,
RrC4526_p1, RrC3506_p1, RrC4794_p1, RrC1891_p3, RrC16552_p1, RrC14633_p1, RrC9810_p1, RrC535_p2, RrC138_p2, RrC16186_p1, RrC5920_p1, RrC105_p7, RrC1871_p4, RrC1526_p5, RrC3724_p1, RrC362_p7, RrC2652_p1, RrC296_p6, RrC6389_p2, RrC1824_p5, RrC12234_p2, RrC7135_p1, RrC2211_p3, RrC2369_p3, RrC1928_p1,
RrC265_p5, RrC276_p2, RrC18597_p1, RrC5642_p3, RrC55_p2, RrC13027_p1, RrC12142_p1, RrC10126_p1, RrC31975_p1, RrC798_p2, RrC382_p10, RrC584_p10, RrC5168_p2, RrC14398_p1, RrC139_p11, RrC1289_p2, RrC7838_p1, RrC5531_p2, RrC25591_p1, RrC2981_p2, RrC523_p2, RrC6873_p2, RrC30751_p1, RrC7460_p3, RrC12614_p1,
RrC1257_p6, RrC6303_p2, RrC23906_p1, RrC12783_p1, RrC2010_p1, RrC1721_p5, RrC1149_p2, RrC8619_p3, RrC544_p3, RrC9041_p1, RrC8295_p2, RrC249_p6, RrC21781_p1, RrC17028_p1, RrC842_p7, RrC1917_p3, RrC3039_p2, RrC350_p7, RrC40208_p1, RrC2429_p1, RrC135_p7, RrC1365_p3, RrC3029_p1, RrC7905_p1, RrC1539_p5,
RrC3920_p4, RrC8450_p2, RrC2370_p1, RrC9145_p1, RrC5764_p2, RrC2270_p1, RrC11419_p1, RrC9555_p2, RrC10850_p3, RrC742_p6, RrC12786_p1, RrC3253_p3, RrC14051_p1, RrC30427_p1, RrC602_p5, RrC602_p4, RrC1047_p2, RrC7255_p1, RrC39_p13, RrC1551_p4, RrC902_p2, RrC7409_p2, RrC1169_p3, RrC5874_p1, RrC1279_p4,
RrC299_p7, RrC5112_p2, RrC652_p2, RrC170_p3, RrC16749_p1, RrC5366_p1, RrC2117_p2, RrC2580_p2, RrC740_p5, RrC13839_p1, RrC13730_p1, RrC23108_p1, RrC1097_p1, RrC6946_p1, RrC3086_p2, RrC152_p4, RrC1750_p4, RrC24713_p1, RrC484_p8, RrC5018_p1, RrC1096_p3, RrC20751_p1, RrC24764_p1, RrC37965_p1, RrC1335_p1,
RrC492_p6, RrC2430_p4, RrC10261_p1, RrC580_p7, RrC8181_p1, RrC4365_p1, RrC1040_p5, RrC2783_p2, RrC9156_p1, RrC6028_p1, RrC4351_p2, RrC6104_p1, RrC616_p4, RrC3994_p3, RrC4431_p3, RrC3624_p1, RrC7380_p2, RrC8091_p2, RrC12470_p1, RrC3682_p3, RrC17470_p1, RrC2045_p4, RrC12859_p1, RrC342_p3, RrC29774_p1,
RrC959_p9, RrC4408_p2, RrC7582_p1, RrC25992_p1, RrC15984_p1, RrC762_p2, RrC38530_p1, RrC16832_p1, RrC688_p1, RrC10391_p2, RrC580_p6, RrC2456_p3, RrC14269_p1, RrC2044_p2, RrC5556_p1, RrC3381_p2, RrC253_p1, RrC42878_p1, RrC8899_p1, RrC1819_p2, RrC789_p5, RrC12812_p2, RrC183_p6, RrC8741_p2, RrC2047_p5,
RrC15333_p1, RrC87_p17, RrC17224_p1, RrC1230_p3, RrC790_p4, RrC9963_p1, RrC22906_p1, RrC18402_p1, RrC6894_p1, RrC4396_p2, RrC312_p5, RrC9788_p1, RrC575_p10, RrC2829_p3, RrC764_p4, RrC413_p4, RrC996_p1, RrC15829_p1, RrC2053_p3, RrC15396_p1, RrC3406_p2, RrC307_p9, RrC4812_p3, RrC2036_p5, RrC2137_p4,
RrC2766_p1, RrC2515_p2, RrC5594_p2, RrC1145_p6, RrC4393_p1, RrC3308_p1, RrC58_p1, RrC785_p5, RrC5639_p1, RrC8752_p1, RrC21783_p1, RrC4533_p2, RrC14294_p1, RrC4760_p1, RrC931_p4, RrC3540_p4, RrC6110_p4, RrC5627_p2, RrC4242_p4, RrC34972_p1, RrC21165_p1, RrC5865_p2, RrC5027_p3, RrC9805_p2, RrC493_p1,
RrC3011_p2, RrC1165_p6, RrC791_p7, RrC11493_p1, RrC2065_p4, RrC9627_p1, RrC4346_p3, RrC8867_p1, RrC298_p1, RrC7856_p2, RrC670_p4, RrC16081_p1, RrC556_p8, RrC6928_p1, RrC7_p9, RrC5581_p1, RrC2355_p4, RrC15575_p1, RrC5664_p1, RrC1195_p1, RrC29045_p1, RrC14081_p1, RrC5168_p1, RrC22569_p1, RrC2481_p1,
RrC4787_p2, RrC5688_p1, RrC10937_p1, RrC350_p4, RrC15669_p2, RrC508_p6, RrC4471_p2, RrC2399_p1, RrC7128_p1, RrC16522_p2, RrC2722_p2, RrC11292_p2, RrC2562_p3, RrC5609_p1, RrC10654_p1, RrC4137_p2, RrC2024_p1, RrC4106_p2, RrC15658_p1, RrC10087_p2, RrC13335_p1, RrC22570_p1, RrC4871_p2, RrC365_p5, RrC2689_p2,
RrC629_p2, RrC995_p2, RrC169_p7, RrC4375_p1, RrC1219_p4, RrC2102_p3, RrC173_p8, RrC2938_p2, RrC2878_p4, RrC674_p7, RrC4869_p1, RrC1331_p1, RrC1148_p5, RrC9083_p1, RrC10890_p1, RrC3946_p2, RrC18255_p1, RrC6_p10, RrC909_p3, RrC228_p10, RrC7428_p2, RrC10366_p1, RrC15619_p2, RrC2440_p3, RrC240_p3,
RrC18529_p1, RrC11268_p1, RrC7899_p1, RrC27748_p1, RrC2877_p1, RrC1347_p5, RrC13065_p2, RrC5202_p1, RrC8281_p3, RrC13746_p2, RrC3492_p2, RrC47843_p1, RrC3532_p1, RrC3769_p4, RrC10236_p1, RrC12439_p1, RrC3217_p3, RrC14942_p1, RrC3924_p2, RrC1240_p1, RrC13240_p1, RrC325_p8, RrC1628_p3, RrC1901_p2, RrC13653_p2,
RrC12571_p1, RrC1176_p2, RrC10234_p1, RrC109_p11, RrC7571_p2, RrC1510_p3, RrC13470_p1, RrC70_p3, RrC1161_p2, RrC7081_p1, RrC5760_p2, RrC698_p7, RrC24674_p1, RrC138_p5, RrC4173_p2, RrC2697_p6, RrC2613_p6, RrC2779_p2, RrC12062_p1, RrC23_p1, RrC14886_p1, RrC1567_p3, RrC21640_p1, RrC3858_p2, RrC7604_p1,
RrC4099_p4, RrC1129_p3, RrC9892_p1, RrC4463_p4, RrC9379_p2, RrC5051_p2, RrC179_p5, RrC2074_p2, RrC1406_p3, RrC8010_p3, RrC525_p7, RrC12525_p1, RrC2317_p2, RrC7324_p3, RrC2196_p2, RrC35368_p1, RrC18360_p1, RrC19732_p1, RrC7309_p2, RrC1318_p3, RrC45076_p1, RrC7547_p2, RrC2895_p2, RrC4039_p2, RrC4946_p2,
RrC12782_p2, RrC641_p5, RrC15925_p1, RrC585_p2, RrC3356_p3, RrC2352_p1, RrC1624_p2, RrC13735_p2, RrC17562_p1, RrC3770_p3, RrC37163_p1, RrC1123_p1, RrC20639_p1, RrC386_p4, RrC4529_p3, RrC12656_p3, RrC4995_p1, RrC7476_p1, RrC787_p5, RrC798_p4, RrC7010_p1, RrC6858_p1, RrC6227_p1, RrC1779_p1, RrC41017_p1,
RrC4812_p2, RrC445_p4, RrC2179_p5, RrC13499_p1, RrC913_p4, RrC2856_p4, RrC11325_p1, RrC1154_p1, RrC7343_p1, RrC662_p1, RrC10764_p1, RrC26_p6, RrC4563_p2, RrC252_p3, RrC3048_p3, RrC9532_p1, RrC12106_p2, RrC5786_p1, RrC29168_p1, RrC18441_p1, RrC21674_p1, RrC1524_p3, RrC4904_p4, RrC901_p8, RrC574_p3,
RrC3840_p1, RrC27671_p2, RrC4772_p2, RrC463_p2, RrC48_p16, RrC7787_p1, RrC5335_p1, RrC15269_p1, RrC16619_p2, RrC19520_p1, RrC4279_p2, RrC229_p1, RrC5518_p1, RrC30201_p1, RrC1545_p4, RrC526_p4, RrC10574_p1, RrC12067_p1, RrC7414_p2, RrC9715_p3, RrC4301_p2, RrC4414_p1, RrC4526_p2, RrC995_p1, RrC11344_p1,
RrC1290_p5, RrC14036_p1, RrC640_p7, RrC754_p8, RrC4_p17, RrC4654_p3, RrC19125_p2, RrC5998_p1, RrC9731_p1, RrC2702_p4, RrC9_p6, RrC19048_p1, RrC20582_p1, RrC9794_p2, RrC1913_p3, RrC3014_p3, RrC8313_p1, RrC366_p4, RrC4479_p2, RrC5226_p1, RrC2290_p3, RrC718_p1, RrC1225_p2, RrC27577_p1, RrC18997_p1,
RrC30590_p1, RrC3380_p3, RrC234_p2, RrC17772_p1, RrC2788_p3, RrC11625_p1, RrC379_p6, RrC8098_p1, RrC388_p7, RrC307_p6, RrC8119_p1, RrC2235_p4, RrC2145_p3, RrC684_p2, RrC515_p5, RrC10541_p2, RrC1305_p2, RrC5060_p2, RrC4823_p1, RrC4601_p3, RrC11770_p2, RrC1905_p4, RrC1954_p4, RrC19598_p1, RrC10373_p2,
RrC6123_p2, RrC6457_p1, RrC15_p10, RrC13169_p1, RrC202_p4, RrC1353_p3, RrC686_p1, RrC1254_p2, RrC968_p7, RrC10475_p2, RrC12576_p2, RrC1454_p5, RrC13757_p1, RrC6475_p3, RrC2599_p1, RrC14350_p1, RrC4279_p3, RrC2156_p1, RrC13147_p1, RrC11971_p1, RrC542_p1, RrC188_p7, RrC2428_p2, RrC3826_p4, RrC9692_p1,
RrC8767_p1, RrC1490_p8, RrC19862_p1, RrC7385_p2, RrC3500_p3, RrC26369_p1, RrC61_p3, RrC6811_p2, RrC12395_p1, RrC2334_p3, RrC2279_p3, RrC754_p6, RrC15487_p1, RrC3177_p2, RrC24_p7, RrC1775_p4, RrC12592_p2, RrC10185_p1, RrC11562_p1, RrC725_p5, RrC1101_p2, RrC1555_p6, RrC8123_p2, RrC8369_p1, RrC9168_p1,
RrC10453_p2, RrC8216_p1, RrC1531_p3, RrC455_p7, RrC2763_p1, RrC26376_p1, RrC10952_p1, RrC31093_p1, RrC2585_p1, RrC16195_p1, RrC228_p2, RrC4959_p1, RrC134_p7, RrC33659_p1, RrC9055_p1, RrC21980_p1, RrC11454_p1, RrC6869_p1, RrC533_p8, RrC11391_p1, RrC845_p1, RrC11494_p2, RrC8720_p2, RrC3600_p3, RrC5319_p2,
RrC2460_p3, RrC1817_p1, RrC40065_p1, RrC10929_p3, RrC18465_p1, RrC1591_p3, RrC4356_p1, RrC17258_p1, RrC10685_p1, RrC530_p10, RrC467_p4, RrC7317_p2, RrC164_p8, RrC1574_p4, RrC13751_p1, RrC892_p2, RrC8928_p3, RrC3270_p2, RrC12015_p2, RrC1971_p3, RrC7316_p1, RrC5352_p1, RrC2017_p3, RrC2705_p2, RrC1120_p4,
RrC315_p5, RrC16656_p1, RrC1058_p4, RrC2690_p3, RrC1_p8, RrC16243_p1, RrC57_p7, RrC183_p8, RrC365_p11, RrC2730_p1, RrC11254_p1, RrC1710_p5, RrC2510_p3, RrC1574_p3, RrC2310_p1, RrC34003_p1, RrC2081_p1, RrC1567_p1, RrC406_p2, RrC131_p10, RrC7131_p1, RrC3826_p1, RrC14595_p2, RrC2914_p3, RrC3957_p2,
RrC33271_p1, RrC6772_p3, RrC2260_p4, RrC18178_p1, RrC53_p4, RrC11330_p2, RrC6651_p1, RrC31696_p1, RrC2139_p1, RrC1898_p2, RrC12126_p1, RrC3696_p2, RrC6768_p3, RrC4938_p1, RrC654_p6, RrC1200_p5, RrC8942_p1, RrC1055_p3, RrC23889_p1, RrC924_p3, RrC21365_p1, RrC1381_p2, RrC1040_p6, RrC1037_p5, RrC13510_p1,
RrC5158_p1, RrC10357_p1, RrC2406_p3, RrC6699_p1, RrC3640_p2, RrC6116_p1, RrC12690_p1, RrC2488_p1, RrC29853_p1, RrC15902_p1, RrC23021_p1, RrC3395_p4, RrC2938_p3, RrC3531_p3, RrC1006_p4, RrC22411_p1, RrC10458_p1, RrC549_p2, RrC2368_p2, RrC8315_p1, RrC4933_p3, RrC7512_p1, RrC16149_p1, RrC17172_p1, RrC1538_p1,
RrC7311_p2, RrC2374_p1, RrC16292_p1, RrC6431_p1, RrC11166_p1, RrC20148_p1, RrC8657_p2, RrC4888_p1, RrC11307_p1, RrC4363_p1, RrC14767_p2, RrC20790_p1, RrC978_p4, RrC1457_p2, RrC2559_p3, RrC1343_p3, RrC893_p4, RrC5501_p1, RrC2008_p2, RrC63_p11, RrC628_p9, RrC4953_p1, RrC13_p1, RrC3238_p4, RrC5085_p1,
RrC12888_p1, RrC1339_p4, RrC2660_p4, RrC3820_p2, RrC314_p5, RrC290_p4, RrC9687_p2, RrC17316_p1, RrC6814_p2, RrC1149_p4, RrC29_p9, RrC54_p14, RrC7812_p2, RrC1623_p4, RrC42628_p1, RrC1413_p1, RrC9480_p1, RrC9481_p1, RrC53_p1, RrC14882_p3, RrC9547_p2, RrC7569_p4, RrC6157_p3, RrC3395_p7, RrC1590_p2,
RrC15813_p2, RrC872_p6, RrC1672_p2, RrC3906_p3, RrC1829_p2, RrC5775_p1, RrC13663_p1, RrC17508_p1, RrC7597_p1, RrC15090_p1, RrC1661_p4, RrC1882_p1, RrC14811_p1, RrC3513_p2, RrC4024_p2, RrC2779_p1, RrC9621_p1, RrC7069_p1, RrC26079_p1, RrC7034_p4

Regulon: RrC1688_p5 targets
